A KEGG organism pathway
Organism: Virgibacillus dokdonensis (Prokaryotes > Bacteria > Bacilli > Virgibacillus)
Projected from a reference pathway through KEGG orthologs, so not all of it need apply to this organism.

[Reaction sequence 1]
1. L-Aspartate => 4-Phospho-L-aspartate. ATP + L-Aspartate <=> ADP + 4-Phospho-L-aspartate (R00480, EC 2.7.2.4). Catalysed by aspartate kinase: lysC_1 (A21D_00496), yclM (A21D_03284), lysC_2 (A21D_03594).
2. 4-Phospho-L-aspartate => L-Aspartate 4-semialdehyde. L-Aspartate 4-semialdehyde + Orthophosphate + NADP+ <=> 4-Phospho-L-aspartate + NADPH + H+ (R02291, EC 1.2.1.11). Catalysed by aspartate-semialdehyde dehydrogenase: asd (A21D_03595).
3. L-Aspartate 4-semialdehyde <=> L-Homoserine. L-Homoserine + NAD+ <=> L-Aspartate 4-semialdehyde + NADH + H+ (R01773, EC 1.1.1.3). Catalysed by homoserine dehydrogenase: hom (A21D_00750). Alternatively: L-Homoserine + NADP+ <=> L-Aspartate 4-semialdehyde + NADPH + H+ (R01775, EC 1.1.1.3). Catalysed by homoserine dehydrogenase: hom.
4. L-Homoserine => O-Phospho-L-homoserine. ATP + L-Homoserine <=> ADP + O-Phospho-L-homoserine (R01771, EC 2.7.1.39). Catalysed by homoserine kinase: thrB_1 (A21D_00752).
5. O-Phospho-L-homoserine => L-Threonine. O-Phospho-L-homoserine + H2O <=> L-Threonine + Orthophosphate (R01466, EC 4.2.3.1). Catalysed by threonine synthase: thrC_1 (A21D_00374), thrC_2 (A21D_00751).

[Reaction sequence 2]
1. L-Aspartate => 4-Phospho-L-aspartate. Reaction R00480 (lysC_1, yclM, lysC_2), as in step 1 of reaction sequence 1.
2. 4-Phospho-L-aspartate => L-Aspartate 4-semialdehyde. Reaction R02291 (asd), as in step 2 of reaction sequence 1.
3. L-Aspartate 4-semialdehyde => L-2,4-Diaminobutanoate. L-Glutamate + L-Aspartate 4-semialdehyde <=> 2-Oxoglutarate + L-2,4-Diaminobutanoate (R06977, EC 2.6.1.76). Catalysed by diaminobutyrate-2-oxoglutarate transaminase: ectB (A21D_03920).
4. L-2,4-Diaminobutanoate => N(gamma)-Acetyldiaminobutyrate. L-2,4-Diaminobutanoate + Acetyl-CoA <=> N(gamma)-Acetyldiaminobutyrate + CoA (R06978, EC 2.3.1.178). Catalysed by L-2,4-diaminobutyric acid acetyltransferase: ectA (A21D_03921).
5. N(gamma)-Acetyldiaminobutyrate => Ectoine. N(gamma)-Acetyldiaminobutyrate <=> H2O + Ectoine (R06979, EC 4.2.1.108). Catalysed by L-ectoine synthase: ectC (A21D_03919).

[Reaction sequence 3]
1. Choline => Betaine aldehyde. Choline + NAD+ <=> Betaine aldehyde + NADH + H+ (R08557, EC 1.1.1.1). Catalysed by choline dehydrogenase: gbsB (A21D_02193). Alternatively: Choline + NADP+ <=> Betaine aldehyde + NADPH + H+ (R08558, EC 1.1.1.1). Catalysed by choline dehydrogenase: gbsB.
2. Betaine aldehyde => Betaine. Betaine aldehyde + NAD+ + H2O <=> Betaine + NADH + 2 H+ (R02565, EC 1.2.1.8). Catalysed by betaine-aldehyde dehydrogenase: gbsA (A21D_02194). Alternatively: Betaine aldehyde + NADP+ + H2O <=> Betaine + NADPH + 2 H+ (R02566, EC 1.2.1.8). Catalysed by betaine-aldehyde dehydrogenase: gbsA.

[Reaction sequence 4]
1. Glycine + Lipoylprotein <=> [Protein]-S8-aminomethyldihydrolipoyllysine + CO2 (R03425, EC 1.4.4.2). Catalysed by glycine cleavage system P protein (glycine dehydrogenase) subunit 1: gcvPA (A21D_03253); glycine cleavage system P protein (glycine dehydrogenase) subunit 2: gcvPB (A21D_03254).
2. [Protein]-S8-aminomethyldihydrolipoyllysine + Tetrahydrofolate <=> Dihydrolipoylprotein + 5,10-Methylenetetrahydrofolate + Ammonia (R04125, EC 2.1.2.10). Catalysed by glycine cleavage system T protein (aminomethyltransferase): gcvT (A21D_03252).
3. Dihydrolipoylprotein => Lipoylprotein. Dihydrolipoylprotein + NAD+ <=> Lipoylprotein + NADH + H+ (R03815, EC 1.8.1.4). Catalysed by dihydrolipoyl dehydrogenase: pdhD_1 (A21D_01210), pdhD_2 (A21D_03290), pdhD_3 (A21D_03791).
4. From the substrate of step 2: Glycine + Tetrahydrofolate => Ammonia + 5,10-Methylenetetrahydrofolate. Glycine + Tetrahydrofolate + NAD+ <=> 5,10-Methylenetetrahydrofolate + Ammonia + CO2 + NADH + H+ (R01221, EC 1.4.1.27). Catalysed by glycine cleavage system P protein (glycine dehydrogenase) subunit 1: gcvPA; glycine cleavage system P protein (glycine dehydrogenase) subunit 2: gcvPB; dihydrolipoyl dehydrogenase: pdhD_1, pdhD_2, pdhD_3; glycine cleavage system T protein (aminomethyltransferase): gcvT; glycine cleavage system H protein: gcvH (A21D_00056).

[Reaction sequence 5 (genes listed for only part of it)]
1. 3-Phospho-D-glycerate <=> 3-Phosphonooxypyruvate. 3-Phospho-D-glycerate + NAD+ <=> 3-Phosphonooxypyruvate + NADH + H+ (R01513, EC 1.1.1.95). Catalysed by D-3-phosphoglycerate dehydrogenase / 2-oxoglutarate reductase: serA (A21D_02549).
2. 3-Phosphonooxypyruvate <=> O-Phospho-L-serine. Reaction R04173. No gene is listed for this step.
3. O-Phospho-L-serine => L-Serine. O-Phospho-L-serine + H2O <=> L-Serine + Orthophosphate (R00582, EC 3.1.3.3). Catalysed by phosphoserine phosphatase: yjjG_2 (A21D_02546).

[Further reactions]
  Glycine <=> L-Serine. 5,10-Methylenetetrahydrofolate + Glycine + H2O <=> Tetrahydrofolate + L-Serine (R00945, EC 2.1.2.1). Catalysed by glycine hydroxymethyltransferase: glyA (A21D_00942).
  L-Serine => Pyruvate. L-Serine <=> Pyruvate + Ammonia (R00220, EC 4.3.1.17, 4.3.1.19). Catalysed by L-serine dehydratase: sdhA_1 (A21D_01635), sdhB_1 (A21D_01636), sdhB_2 (A21D_01638), sdhA_2 (A21D_01639), sdhA_3 (A21D_03687), sdhB_3 (A21D_03688); threonine dehydratase: tdcB (A21D_00292).
  Betaine => N,N-Dimethylglycine. Betaine + L-Homocysteine <=> N,N-Dimethylglycine + L-Methionine (R02821, EC 2.1.1.5). Catalysed by betaine-homocysteine S-methyltransferase: A21D_02277.
  Glycine <=> L-2-Amino-3-oxobutanoic acid. Acetyl-CoA + Glycine <=> CoA + L-2-Amino-3-oxobutanoic acid (R00371, EC 2.3.1.29). Catalysed by glycine C-acetyltransferase: A21D_01843.
  L-Threonine => 2-Oxobutanoate. L-Threonine <=> 2-Oxobutanoate + Ammonia (R00996, EC 4.3.1.19). Catalysed by threonine dehydratase: tdcB.
  L-Serine <=> D-Serine (R00589, EC 5.1.1.10). Catalysed by amino-acid racemase: A21D_01596.
  L-Serine => Phosphatidylserine. CDP-diacylglycerol + L-Serine <=> CMP + Phosphatidylserine (R01800, EC 2.7.8.8). Catalysed by CDP-diacylglycerol---serine O-phosphatidyltransferase: pcs (A21D_01534).
  L-Serine => L-Tryptophan. L-Serine + Indoleglycerol phosphate <=> L-Tryptophan + D-Glyceraldehyde 3-phosphate + H2O (R02722, EC 4.2.1.20). Catalysed by tryptophan synthase alpha chain: trpA_1 (A21D_00668), trpA_2 (A21D_02819); tryptophan synthase beta chain: trpB (A21D_00667).
  D-Glycerate => 2-Phospho-D-glycerate. D-Glycerate + ATP <=> 2-Phospho-D-glycerate + ADP (R08572, EC 2.7.1.165). Catalysed by glycerate 2-kinase: garK (A21D_00434).
  2-Phospho-D-glycerate <=> 3-Phospho-D-glycerate (R01518, EC 5.4.2.11, 5.4.2.12). Catalysed by 2,3-bisphosphoglycerate-dependent phosphoglycerate mutase: A21D_01042, pspA (A21D_01043); 2,3-bisphosphoglycerate-independent phosphoglycerate mutase: gpmI (A21D_00105).

The pathway described above: Glycine, serine and threonine metabolism - Virgibacillus dokdonensis
KEGG pathway vpn00260
Class: Metabolism > Amino acid metabolism

[Modules complete in this genome]
  Ectoine biosynthesis, aspartate => ectoine (M00033)
  Threonine biosynthesis, aspartate => homoserine => threonine (M00018)
  Betaine biosynthesis, choline => betaine (M00555)
  Glycine cleavage system (M00621)
